Organism: Ensifer oleiphilus. Proteins placed by automatic annotation (unreviewed entries).

Sub-pathway: 1-deoxy-D-xylulose 5-phosphate from D-glyceraldehyde 3-phosphate and pyruvate
Step 1 of 1: 1-deoxy-D-xylulose-5-phosphate synthase (EC 2.2.1.7). Genes: dxs (HT585_04015, A0A7Y6ULK1)
  D-glyceraldehyde 3-phosphate + pyruvate + H(+) = 1-deoxy-D-xylulose 5-phosphate + CO2 [RHEA:12605]

Pathway: 1-deoxy-D-xylulose 5-phosphate biosynthesis (metabolic intermediate biosynthesis) in Ensifer oleiphilus.
